A KEGG organism pathway
Organism: Dermatobacter hominis (Prokaryotes > Bacteria > Actinomycetota > Dermatobacter)
Projected from a reference pathway through KEGG orthologs, so not all of it need apply to this organism.

## Genes
  LH044_06675: undecaprenyl/decaprenyl-phosphate alpha-N-acetylglucosaminyl 1-phosphate transferase [K02851; EC 2.7.8.33, 2.7.8.35]

This pathway is O-Antigen repeat unit biosynthesis - Dermatobacter hominis.
KEGG pathway dhi00542
Class: Metabolism > Glycan biosynthesis and metabolism

O-antigen is a repetitive glycan polymer synthesized as the most variable part in the lipopolysaccharide (LPS) biosynthesis (map00541). Structural diversity of O-antigen repeat units results from genetic diversity as summarized here for completely sequenced Escherichia coli genomes, many of which are for pathogenic strains.
